L-serine biosynthesis in Epilithonimonas hispanica

Class: Amino-acid biosynthesis. Proteins placed by automatic annotation (unreviewed entries).

Sub-pathway: L-serine from 3-phospho-D-glycerate
Step 2 of 3: phosphoserine transaminase (EC 2.6.1.52). Genes: serC (DRF58_06300, A0A3D9D074)
  O-phospho-L-serine + 2-oxoglutarate = 3-phosphooxypyruvate + L-glutamate [RHEA:14329]
  4-(phosphooxy)-L-threonine + 2-oxoglutarate = (R)-3-hydroxy-2-oxo-4-phosphooxybutanoate + L-glutamate [RHEA:16573]
